D-tagatose 6-phosphate degradation in Aureibacillus halotolerans

Class: Carbohydrate metabolism. Proteins placed by automatic annotation (unreviewed entries).

Sub-pathway: D-glyceraldehyde 3-phosphate and glycerone phosphate from D-tagatose 6-phosphate
Step 1 of 2: tagatose-6-phosphate kinase (EC 2.7.1.144). Genes: EV213_101316 (A0A4R6UAK3)
  D-tagatofuranose 6-phosphate + ATP = D-tagatofuranose 1,6-bisphosphate + ADP + H(+) [RHEA:12420]
